Peptidoglycan recycling in Thiocapsa rosea

Class: Cell wall biogenesis. Proteins placed by automatic annotation (unreviewed entries).

Member: UDP-N-acetylmuramate L-alanyl-gamma-D-glutamyl-meso-2,6-diaminoheptanedioate ligase (EC 6.3.2.45). Genes: mpl (BDD21_2523, A0A495V6S4)
  UDP-N-acetyl-alpha-D-muramate + L-alanyl-gamma-D-glutamyl-meso-2,6-diaminopimelate + ATP = UDP-N-acetyl-alpha-D-muramoyl-L-alanyl-gamma-D-glutamyl-meso-2,6-diaminopimelate + ADP + phosphate + H(+) [RHEA:29563]
Other members. Genes: nagZ (BDD21_3592, A0A495V9X9)
